A KEGG organism pathway
Organism: Bipolaris sorokiniana (Eukaryotes > Fungi > Ascomycetes > Dothideomycetes)
The steps and any description are KEGG's general ones. This genome's genes are matched to them by orthology.

Reaction sequence 1
1) D-Galactose <=> alpha-D-Galactose (R10619, EC 5.1.3.3). Catalysed by aldose 1-epimerase: COCSADRAFT_39790, COCSADRAFT_79220, COCSADRAFT_108310.
2) alpha-D-Galactose => alpha-D-Galactose 1-phosphate. ATP + alpha-D-Galactose <=> ADP + alpha-D-Galactose 1-phosphate (R01092, EC 2.7.1.6). Catalysed by galactokinase: COCSADRAFT_240203.
3) alpha-D-Galactose 1-phosphate + UDP-glucose <=> UDP-alpha-D-galactose + D-Glucose 1-phosphate. UDP-glucose + alpha-D-Galactose 1-phosphate <=> D-Glucose 1-phosphate + UDP-alpha-D-galactose (R00955, EC 2.7.7.12). Catalysed by UDPglucose--hexose-1-phosphate uridylyltransferase: COCSADRAFT_36212.
4) UDP-alpha-D-galactose <=> UDP-glucose. UDP-glucose <=> UDP-alpha-D-galactose (R00291, EC 5.1.3.2). Catalysed by UDP-glucose 4-epimerase: COCSADRAFT_71801, COCSADRAFT_254700, COCSADRAFT_214250.

Further reactions
D-Galactonate => 2-Dehydro-3-deoxy-D-galactonate. D-Galactonate <=> 2-Dehydro-3-deoxy-D-galactonate + H2O (R03033, EC 4.2.1.6). Catalysed by galactonate dehydratase: COCSADRAFT_144075.
D-Tagatose 6-phosphate <=> D-Tagatose 1,6-bisphosphate. D-Tagatose 6-phosphate + ATP <=> D-Tagatose 1,6-bisphosphate + ADP (R03236, EC 2.7.1.11). Catalysed by 6-phosphofructokinase 1: COCSADRAFT_235998.
D-Tagatose 6-phosphate <=> D-Tagatose 1,6-bisphosphate. CTP + D-Tagatose 6-phosphate <=> CDP + D-Tagatose 1,6-bisphosphate (R03237, EC 2.7.1.11). Catalysed by 6-phosphofructokinase 1: COCSADRAFT_235998.
D-Tagatose 6-phosphate <=> D-Tagatose 1,6-bisphosphate. UTP + D-Tagatose 6-phosphate <=> UDP + D-Tagatose 1,6-bisphosphate (R03238, EC 2.7.1.11). Catalysed by 6-phosphofructokinase 1: COCSADRAFT_235998.
D-Tagatose 6-phosphate <=> D-Tagatose 1,6-bisphosphate. ITP + D-Tagatose 6-phosphate <=> IDP + D-Tagatose 1,6-bisphosphate (R03239, EC 2.7.1.11). Catalysed by 6-phosphofructokinase 1: COCSADRAFT_235998.
D-Galactose => D-Galactonate. D-Galactose + Oxygen + H2O <=> D-Galactonate + Hydrogen peroxide (R01098, EC 1.1.3.9). Catalysed by galactose oxidase: COCSADRAFT_253717, COCSADRAFT_34043.
Lactose => alpha-D-Glucose + D-Galactose. Lactose + H2O <=> alpha-D-Glucose + D-Galactose (R01678, EC 3.2.1.23). Catalysed by beta-galactosidase: COCSADRAFT_38655.
alpha-D-Glucose <=> alpha-D-Glucose 6-phosphate. ATP + alpha-D-Glucose <=> ADP + alpha-D-Glucose 6-phosphate (R01786, EC 2.7.1.1). Catalysed by hexokinase: COCSADRAFT_328020, COCSADRAFT_123900, COCSADRAFT_130382.
Galactan => D-Galactose. Galactan + H2O <=> D-Galactose + Galactan (R01105, EC 3.2.1.23). Catalysed by beta-galactosidase: COCSADRAFT_38655.
alpha-D-Galactosyl-(1->3)-1D-myo-inositol <=> D-Galactose + myo-Inositol. alpha-D-Galactosyl-(1->3)-1D-myo-inositol + H2O <=> myo-Inositol + D-Galactose (R01194, EC 3.2.1.22). Catalysed by alpha-galactosidase: COCSADRAFT_136317, COCSADRAFT_27614, COCSADRAFT_134014, COCSADRAFT_174714.
Raffinose => Sucrose. Raffinose + H2O <=> D-Galactose + Sucrose (R01103, EC 3.2.1.22). Catalysed by alpha-galactosidase: COCSADRAFT_136317, COCSADRAFT_27614, COCSADRAFT_134014, COCSADRAFT_174714.
Sucrose => D-Glucose + D-Fructose. Sucrose + H2O <=> D-Fructose + D-Glucose (R00801, EC 3.2.1.10, 3.2.1.20, 3.2.1.26). Catalysed by oligo-1,6-glucosidase: COCSADRAFT_177374, COCSADRAFT_95603, COCSADRAFT_343810; alpha-glucosidase: COCSADRAFT_36260, COCSADRAFT_175410, COCSADRAFT_79429; beta-fructofuranosidase: COCSADRAFT_346089, COCSADRAFT_220298, COCSADRAFT_37683.
Raffinose => Melibiose. Raffinose + H2O <=> Melibiose + D-Fructose (R02410, EC 3.2.1.26). Catalysed by beta-fructofuranosidase: COCSADRAFT_346089, COCSADRAFT_220298, COCSADRAFT_37683.
Melibiose => D-Galactose + D-Glucose. Melibiose + H2O <=> D-Galactose + D-Glucose (R01101, EC 3.2.1.22). Catalysed by alpha-galactosidase: COCSADRAFT_136317, COCSADRAFT_27614, COCSADRAFT_134014, COCSADRAFT_174714.
Stachyose => D-Galactose + Raffinose. Stachyose + H2O <=> Raffinose + D-Galactose (R03634, EC 3.2.1.22). Catalysed by alpha-galactosidase: COCSADRAFT_136317, COCSADRAFT_27614, COCSADRAFT_134014, COCSADRAFT_174714.
Stachyose => D-Gal alpha 1->6D-Gal alpha 1->6D-Glucose. Stachyose + H2O <=> D-Gal alpha 1->6D-Gal alpha 1->6D-Glucose + D-Fructose (R03635, EC 3.2.1.26). Catalysed by beta-fructofuranosidase: COCSADRAFT_346089, COCSADRAFT_220298, COCSADRAFT_37683.
D-Gal alpha 1->6D-Gal alpha 1->6D-Glucose => Melibiose + D-Galactose. D-Gal alpha 1->6D-Gal alpha 1->6D-Glucose + H2O <=> D-Galactose + Melibiose (R05549, EC 3.2.1.22). Catalysed by alpha-galactosidase: COCSADRAFT_136317, COCSADRAFT_27614, COCSADRAFT_134014, COCSADRAFT_174714.
D-Glucose 1-phosphate <=> UDP-glucose. UTP + D-Glucose 1-phosphate <=> Diphosphate + UDP-glucose (R00289, EC 2.7.7.9). Catalysed by UTP--glucose-1-phosphate uridylyltransferase: COCSADRAFT_36632.
D-Glucose 1-phosphate <=> alpha-D-Glucose 6-phosphate (R00959, EC 5.4.2.2). Catalysed by phosphoglucomutase: COCSADRAFT_124799, COCSADRAFT_35048.
3-beta-D-Galactosyl-sn-glycerol <=> Glycerol + D-Galactose. 3-beta-D-Galactosyl-sn-glycerol + H2O <=> D-Galactose + Glycerol (R01104, EC 3.2.1.22). Catalysed by alpha-galactosidase: COCSADRAFT_136317, COCSADRAFT_27614, COCSADRAFT_134014, COCSADRAFT_174714.
Epimelibiose <=> D-Mannose + D-Galactose. Epimelibiose + H2O <=> D-Mannose + D-Galactose (R01329, EC 3.2.1.22). Catalysed by alpha-galactosidase: COCSADRAFT_136317, COCSADRAFT_27614, COCSADRAFT_134014, COCSADRAFT_174714.
Melibiitol <=> D-Sorbitol + D-Galactose. Melibiitol + H2O <=> D-Sorbitol + D-Galactose (R02926, EC 3.2.1.22). Catalysed by alpha-galactosidase: COCSADRAFT_136317, COCSADRAFT_27614, COCSADRAFT_134014, COCSADRAFT_174714.

This pathway is Galactose metabolism - Bipolaris sorokiniana.
KEGG pathway bsc00052
Class: Metabolism > Carbohydrate metabolism

Modules complete in this genome
Galactose degradation, Leloir pathway, galactose => alpha-D-glucose-1P (M00632)
UDP-Gal biosynthesis, Gal => UDP-Gal (M00554)
UDP-Galf biosynthesis, UDP-Glc => UDP-Galf (M01004)
